Organism: Aquaspirillum LM1, genome GCF_002002905.1 (Betaproteobacteria); 7 of 8 orthologous groups of one pathway present.

- PlsC, 1-acyl-sn-glycerol-3-phosphate acyltransferase (COG0204; EC 2.3.1.51): BXU06_RS08220 (WP_077298547.1, 241 aa), BXU06_RS12280 (WP_077300003.1, 273 aa)
- CdsA, CDP-diglyceride synthetase (COG0575; EC 2.7.7.41): BXU06_RS06130 (WP_077297814.1, 268 aa)
- Cls, Phosphatidylserine/phosphatidylglycerophosphate/cardiolipin synthase (COG1502; EC 2.7.8.8): BXU06_RS07405 (WP_077298265.1, 390 aa), BXU06_RS16810 (WP_077302337.1, 610 aa)
- Psd, Phosphatidylserine decarboxylase (COG0688; EC 4.1.1.65): BXU06_RS03165 (WP_216352532.1, 384 aa), BXU06_RS14540 (WP_077301162.1, 215 aa)
- PgsA, Phosphatidylglycerophosphate synthase (COG0558; EC 2.7.8.5): BXU06_RS08540 (WP_077298660.1, 193 aa)
- PgpA, Phosphatidylglycerophosphatase A (COG1267; EC 3.1.3.27): BXU06_RS08960 (WP_077298796.1, 165 aa)
- PgpB, Membrane-associated phospholipid phosphatase (COG0671; EC 3.1.3.27): BXU06_RS00740 (WP_077296048.1, 221 aa)
Not found in this genome: PlsB (COG2937)

Pathway or system: Phospholipid biosynthesis.
